UDP-alpha-D-glucuronate biosynthesis in Palleronia caenipelagi

Class: Nucleotide-sugar biosynthesis. Proteins placed by automatic annotation (unreviewed entries).

Sub-pathway: UDP-alpha-D-glucuronate from UDP-alpha-D-glucose
Step 1 of 1: UDP-glucose 6-dehydrogenase (EC 1.1.1.22). Genes: FEV53_09695 (A0A547Q2Z1)
  UDP-alpha-D-glucose + 2 NAD(+) + H2O = UDP-alpha-D-glucuronate + 2 NADH + 3 H(+) [RHEA:23596]
